Photosynthesis > photophosphorylation > cytochrome b6/f complex > assembly > CCB cytochrome b6 maturation system (system IV) > assembly factor (CCB3)
Solanum tuberosum, MapMan bin assignment (PLAZA 5.0)

Identifier: 1.1.2.9.1.3
Parent bin: Photosynthesis > photophosphorylation > cytochrome b6/f complex > assembly > CCB cytochrome b6 maturation system (system IV)

Genes assigned to this bin (1):
- LOC102587391 (protein COFACTOR ASSEMBLY OF COMPLEX C SUBUNIT B CCB3, chloroplastic)
